A KEGG organism pathway
Organism: Suncus etruscus (white-toothed pygmy shrew) (Eukaryotes > Animals > Mammals > Eulipotyphla)
Projected from a reference pathway through KEGG orthologs, so not all of it need apply to this organism.

Reaction sequence 1:
1) D-Mannose => D-Mannose 6-phosphate. ATP + D-Mannose <=> ADP + D-Mannose 6-phosphate (R01326, EC 2.7.1.1). Catalysed by hexokinase: HKDC1 (125994999), HK3 (126011928), HK2 (126024783), HK1 (126033517).
2) D-Mannose 6-phosphate <=> D-Mannose 1-phosphate (R01818, EC 5.4.2.8). Catalysed by phosphomannomutase: PMM2 (126001278), PMM1 (126006303).
3) D-Mannose 1-phosphate => GDP-mannose. GTP + D-Mannose 1-phosphate <=> Diphosphate + GDP-mannose (R00885, EC 2.7.7.13). Catalysed by mannose-1-phosphate guanylyltransferase: GMPPA (126001115), GMPPB (126014069).

Reaction sequence 2:
1) GDP-mannose => GDP-4-dehydro-6-deoxy-D-mannose. GDP-mannose <=> GDP-4-dehydro-6-deoxy-D-mannose + H2O (R00888, EC 4.2.1.47). Catalysed by GDPmannose 4,6-dehydratase: GMDS (125995946).
2) GDP-4-dehydro-6-deoxy-D-mannose => GDP-L-fucose. GDP-L-fucose + NADP+ <=> GDP-4-dehydro-6-deoxy-D-mannose + NADPH + H+ (R05692, EC 1.1.1.271). Catalysed by GDP-L-fucose synthase: GFUS (125997132).

Further reactions:
D-Fructose 6-phosphate <=> D-Mannose 6-phosphate. D-Mannose 6-phosphate <=> D-Fructose 6-phosphate (R00772, EC 5.3.1.8). Catalysed by mannose-6-phosphate isomerase: MPI (126015526).
D-Fructose => D-Fructose 6-phosphate. ATP + D-Fructose <=> ADP + D-Fructose 6-phosphate (R00760, EC 2.7.1.1). Catalysed by hexokinase: HKDC1, HK3, HK2, HK1.
D-Fructose 6-phosphate => D-Fructose 1,6-bisphosphate. ATP + D-Fructose 6-phosphate <=> ADP + D-Fructose 1,6-bisphosphate (R00756, EC 2.7.1.11). Catalysed by 6-phosphofructokinase 1: PFKP (126013282), PFKM (126022330), PFKL (126025629).
D-Fructose 1,6-bisphosphate => D-Fructose 6-phosphate. D-Fructose 1,6-bisphosphate + H2O <=> D-Fructose 6-phosphate + Orthophosphate (R00762, EC 3.1.3.11). Catalysed by fructose-1,6-bisphosphatase I: FBP2 (126006752), FBP1 (126006801).
D-Fructose 1,6-bisphosphate <=> D-Glyceraldehyde 3-phosphate. D-Fructose 1,6-bisphosphate <=> Glycerone phosphate + D-Glyceraldehyde 3-phosphate (R01068, EC 4.1.2.13). Catalysed by fructose-bisphosphate aldolase, class I: ALDOB (126003824), ALDOC (126006808), ALDOA (126029529).
D-Glyceraldehyde 3-phosphate <=> Glycerone phosphate (R01015, EC 5.3.1.1). Catalysed by triosephosphate isomerase (TIM): TPI1 (126006610).
beta-D-Fructose 2,6-bisphosphate => D-Fructose 6-phosphate. beta-D-Fructose 2,6-bisphosphate + H2O <=> D-Fructose 6-phosphate + Orthophosphate (R00763, EC 3.1.3.46). Catalysed by 6-phosphofructo-2-kinase / fructose-2,6-biphosphatase 3: PFKFB3 (126013286); fructose-2,6-bisphosphatase: 125998166, TIGAR (126006619); 6-phosphofructo-2-kinase / fructose-2,6-biphosphatase 2: PFKFB2 (126003558); 6-phosphofructo-2-kinase / fructose-2,6-biphosphatase 4: PFKFB4 (126014057).
D-Fructose => D-Fructose 1-phosphate. ATP + D-Fructose <=> ADP + D-Fructose 1-phosphate (R00866, EC 2.7.1.3). Catalysed by ketohexokinase: KHK (126023832).
D-Fructose 1-phosphate <=> Glycerone phosphate + D-Glyceraldehyde (R02568, EC 4.1.2.13). Catalysed by fructose-bisphosphate aldolase, class I: ALDOB, ALDOC, ALDOA.
D-Glyceraldehyde => D-Glyceraldehyde 3-phosphate. ATP + D-Glyceraldehyde <=> ADP + D-Glyceraldehyde 3-phosphate (R01059, EC 2.7.1.28). Catalysed by triose/dihydroxyacetone kinase / FAD-AMP lyase (cyclizing): TKFC (126017922).
beta-D-Fructose 2,6-bisphosphate => beta-D-Fructose 6-phosphate. beta-D-Fructose 2,6-bisphosphate + H2O <=> beta-D-Fructose 6-phosphate + Orthophosphate (R02731, EC 3.1.3.46). Catalysed by 6-phosphofructo-2-kinase / fructose-2,6-biphosphatase 3: PFKFB3; fructose-2,6-bisphosphatase: 125998166, TIGAR.
D-Sorbitol <=> D-Fructose. D-Sorbitol + NAD+ <=> D-Fructose + NADH + H+ (R00875, EC 1.1.1.14). Catalysed by L-iditol 2-dehydrogenase: SORD (126020903).
D-Sorbitol <=> alpha-D-Glucose. D-Sorbitol + NADP+ <=> alpha-D-Glucose + NADPH + H+ (R01787, EC 1.1.1.21). Catalysed by aldehyde reductase: 126011455, AKR1B10 (126011463), 126022021.
L-Fucose => L-Fucose 1-phosphate. ATP + L-Fucose <=> ADP + L-Fucose 1-phosphate (R03161, EC 2.7.1.52). Catalysed by fucokinase: FCSK (126027470).
L-Fucose 1-phosphate <=> GDP-L-fucose. GTP + L-Fucose 1-phosphate <=> Diphosphate + GDP-L-fucose (R01951, EC 2.7.7.30). Catalysed by fucose-1-phosphate guanylyltransferase: FPGT (126006664).

Name of this pathway: Fructose and mannose metabolism - Suncus etruscus (white-toothed pygmy shrew)
KEGG pathway setr00051
Class: Metabolism > Carbohydrate metabolism

Modules complete in this genome:
GDP-L-Fuc biosynthesis, GDP-Man => GDP-L-Fuc (M01016)
GDP-Man biosynthesis, Man => GDP-Man (M01015)
GDP-Man biosynthesis, Fru-6P => GDP-Man (M01000)
